Organism: Rattus norvegicus (translated from human by orthology)

Regulation collected from pathway and interaction resources:
1. A6HS12 inhibits [this gene product] [HINT, IntAct, Wang; PMID 30559189, 31072929, 20124439]
2. Apoc2 (Apolipoprotein C-II) activates [this gene product] [HINT, HPRD, KEGG, Wang; PMID 10727238, 11579204]
3. Ppara (Peroxisome proliferator-activated receptor alpha) activates (majority of sources) or inhibits [this gene product] [SPIKE, Wang; PMID 18391971, 20813756]
4. A6JRL4 inhibits [this gene product] [KEGG, LMPID; PMID 19246456]
5. Angptl4 (Angiopoietin-related protein 4) inhibits [this gene product] [LMPID, Wang; PMID 19246456]
6. Apoa5 activates [this gene product] [SIGNOR; PMID 21773006]
7. Calr (Calreticulin) activates [this gene product] [HPRD, Wang; PMID 12740382]
8. Signalling regulators without a cited paper, each activates [this gene product]: A0A0G2QBZ5, A0A8I6APA0, A6J320, A6JL20, A6K7B1, Cited2, Crebbp, Crp, Ep300, Med1, Ncoa2, Nr3c1, Ppard, Ppargc1a, Rxra, Rxrg, Tfpi, Tnf [Wang]; Apoh [KEGG]; Traf2 [Cui2007, Wang]
9. Signalling regulators without a cited paper, each inhibits [this gene product]: A6HJ62, A6J957, Angptl1, Ifng, Jun, Lif, Prkca, Rela, Sp1, Stat5b, Tgfb1 [Wang]
10. Ppara (Peroxisome proliferator-activated receptor alpha) induces transcription of [this gene product] [ExTRI, GEREDB, HOCOMOCO, KEGG, NTNU.Curated, RegNetwork, TRED, TRRUST, DoRothEA confidence A; PMID 10634806, 10774955, 12042669, 12208475, 14960661, 15713663, 16890192, 8895578, 9226459]
11. Sp3 induces transcription of [this gene product] [ExTRI, GEREDB, NTNU.Curated, TRRUST, DoRothEA confidence D; PMID 15755745, 18793716, 9788252]
12. Srebf1 (Sterol regulatory element-binding protein 1) induces transcription of [this gene product] [ExTRI, GEREDB, NTNU.Curated; PMID 11090277, 18974273, 9788252]
13. Foxo1 (Forkhead box protein O1) induces transcription of [this gene product] [ExTRI, GEREDB, NTNU.Curated, TFactS; PMID 12586369, 16492665]
14. Jun (Transcription factor Jun) induces transcription of [this gene product] [NTNU.Curated; PMID 11916942, 12882931]
15. Sp1 (Transcription factor Sp1) induces transcription of [this gene product] [ExTRI, TRRUST, DoRothEA confidence D; PMID 18793716, 9788252]
16. Creb1 (Cyclic AMP-responsive element-binding protein 1) induces transcription of [this gene product] [ExTRI, NTNU.Curated; PMID 20693566]
17. Hdac9 represses transcription of [this gene product] [GOA; PMID 28855441]
18. Nfkb1 induces transcription of [this gene product] [HOCOMOCO, TRRUST, DoRothEA confidence A; PMID 20200316]
19. Pou2f1 induces transcription of [this gene product] [ExTRI, JASPAR, NTNU.Curated, RegNetwork, TRED, DoRothEA confidence C; PMID 1416992]
20. Ppard induces transcription of [this gene product] [KEGG, RegNetwork, TRED, TRRUST, DoRothEA confidence A; PMID 10634806]
21. Rela induces transcription of [this gene product] [TRRUST, DoRothEA confidence D; PMID 20200316]
22. Binding partners, no direction known: A0A8I6AM85 [HPRD, SPIKE; PMID 16169070]; Ascc2 [HPRD, SPIKE; PMID 16169070]; Cep126 [HPRD, SPIKE; PMID 16169070, 17145710]; Cops6 [HPRD, SPIKE; PMID 16169070]; [this gene product] [HINT, HPRD; PMID 12740382, 14570890, 30559189, 31072929]; Luc7l2 [HPRD, SPIKE; PMID 16169070]; Ptpn4 [HPRD, SPIKE; PMID 16169070]; Ube2z [HPRD, SPIKE; PMID 16169070]

Target: Lpl
Identifier: Q06000
Protein name: Lipoprotein lipase